Protein biosynthesis > aminoacyl-tRNA synthetase activities > leucine-tRNA ligase
Chlamydomonas reinhardtii, MapMan bin assignment (PLAZA 5.0)

Identifier: 17.2.12
Parent bin: Protein biosynthesis > aminoacyl-tRNA synthetase activities

Genes assigned to this bin (1):
- CHLRE_13g578451v5 (uncharacterized protein)
